Lipid IV(A) biosynthesis in Pelagivirga sediminicola

Class: Glycolipid biosynthesis. Proteins placed by automatic annotation (unreviewed entries).

Sub-pathway: lipid IV(A) from (3R)-3-hydroxytetradecanoyl-[acyl-carrier-protein] and UDP-N-acetyl-alpha-D-glucosamine
Step 1 of 6: acyl-[acyl-carrier-protein]--UDP-N-acetylglucosamine O-acyltransferase (EC 2.3.1.129). Genes: lpxA (DC366_01450, A0A2T7GB76)
  a (3R)-hydroxyacyl-[ACP] + UDP-N-acetyl-alpha-D-glucosamine = a UDP-3-O-[(3R)-3-hydroxyacyl]-N-acetyl-alpha-D-glucosamine + holo-[ACP] [RHEA:67812]
Step 2 of 6: UDP-3-O-acyl-N-acetylglucosamine deacetylase (EC 3.5.1.108). Genes: lpxC (DC366_03365, A0A2T7GC14)
  a UDP-3-O-[(3R)-3-hydroxyacyl]-N-acetyl-alpha-D-glucosamine + H2O = a UDP-3-O-[(3R)-3-hydroxyacyl]-alpha-D-glucosamine + acetate [RHEA:67816]
Step 6 of 6: tetraacyldisaccharide 4'-kinase (EC 2.7.1.130). Genes: lpxK (DC366_10415, A0A2T7G738)
  a lipid A disaccharide + ATP = a lipid IVA + ADP + H(+) [RHEA:67840]
